Heme O biosynthesis in Candidatus Blochmanniella vafra str. BVAF

Class: Porphyrin-containing compound metabolism. Proteins placed by automatic annotation (unreviewed entries).

Sub-pathway: heme O from protoheme
Step 1 of 1: heme o synthase (EC 2.5.1.141). Genes: cyoE (BVAF_242, E8Q624)
  heme b + (2E,6E)-farnesyl diphosphate + H2O = Fe(II)-heme o + diphosphate [RHEA:28070]
